Organism: Mycobacterium conspicuum. Proteins placed by automatic annotation (unreviewed entries).

Sub-pathway: phenylpyruvate from prephenate
Step 1 of 1: prephenate dehydratase (EC 4.2.1.51). Genes: pheA (MCNS_52500, A0A7I7YLE7)
  prephenate + H(+) = 3-phenylpyruvate + CO2 + H2O [RHEA:21648]

Pathway: L-phenylalanine biosynthesis (amino-acid biosynthesis) in Mycobacterium conspicuum.
